Organism: Celerinatantimonas diazotrophica. Proteins placed by automatic annotation (unreviewed entries).

Sub-pathway: L-ectoine from L-aspartate 4-semialdehyde
Step 1 of 3: diaminobutyrate--2-oxoglutarate transaminase (EC 2.6.1.76). Genes: EV690_1949 (A0A4R1JLD7)
  L-2,4-diaminobutanoate + 2-oxoglutarate = L-aspartate 4-semialdehyde + L-glutamate [RHEA:11160]
Step 2 of 3: diaminobutyrate acetyltransferase (EC 2.3.1.178). Genes: ectA (EV690_1948, A0A4R1JLJ7)
  L-2,4-diaminobutanoate + acetyl-CoA = (2S)-4-acetamido-2-aminobutanoate + CoA + H(+) [RHEA:16901]
Step 3 of 3: ectoine synthase (EC 4.2.1.108). Genes: ectC (EV690_1950, A0A4R1JMX5)
  (2S)-4-acetamido-2-aminobutanoate = L-ectoine + H2O [RHEA:17281]

Pathway: ectoine biosynthesis (amine and polyamine biosynthesis) in Celerinatantimonas diazotrophica.
